A KEGG organism pathway
Organism: Mycolicibacter virginiensis (Prokaryotes > Bacteria > Actinomycetota > Mycolicibacter)
Projected from a reference pathway through KEGG orthologs, so not all of it need apply to this organism.

Reaction sequence 1
(1) Pimeloyl-[acyl-carrier protein] => 8-Amino-7-oxononanoate. Pimeloyl-[acyl-carrier protein] + L-Alanine <=> 8-Amino-7-oxononanoate + Acyl-carrier protein + CO2 (R10124, EC 2.3.1.47). Catalysed by 8-amino-7-oxononanoate synthase: MJO54_12135.
(2) New starting compound: Pimeloyl-CoA => 8-Amino-7-oxononanoate. Pimeloyl-CoA + L-Alanine <=> 8-Amino-7-oxononanoate + CoA + CO2 (R03210, EC 2.3.1.47). Catalysed by 8-amino-7-oxononanoate synthase: MJO54_12135.
(3) 8-Amino-7-oxononanoate => 7,8-Diaminononanoate. S-Adenosyl-L-methionine + 8-Amino-7-oxononanoate <=> S-Adenosyl-4-methylthio-2-oxobutanoate + 7,8-Diaminononanoate (R03231, EC 2.6.1.62). Catalysed by adenosylmethionine---8-amino-7-oxononanoate aminotransferase: MJO54_12140.
(4) 7,8-Diaminononanoate => Dethiobiotin. ATP + 7,8-Diaminononanoate + CO2 <=> ADP + Orthophosphate + Dethiobiotin (R03182, EC 6.3.3.3). Catalysed by dethiobiotin synthetase: bioD (MJO54_12130).
(5) Dethiobiotin => Biotin. Dethiobiotin + Sulfur donor + 2 S-Adenosyl-L-methionine + 2 e- + 2 H+ <=> Biotin + 2 L-Methionine + 2 5'-Deoxyadenosine (R01078, EC 2.8.1.6). Catalysed by biotin synthase: bioB (MJO54_12115).

Further reactions
- 3-Ketoglutaryl-[acp] methyl ester => 3-Hydroxyglutaryl-[acp] methyl ester. 3-Ketoglutaryl-[acp] methyl ester + NADPH + H+ <=> 3-Hydroxyglutaryl-[acp] methyl ester + NADP+ (R10116, EC 1.1.1.100). Catalysed by 3-oxoacyl-[acyl-carrier protein] reductase: MJO54_20855, MJO54_23135, MJO54_01140, MJO54_04065, fabG (MJO54_10860), MJO54_19255, MJO54_20235.
- 3-Ketopimeloyl-[acp] methyl ester => 3-Hydroxypimeloyl-[acp] methyl ester. 3-Ketopimeloyl-[acp] methyl ester + NADPH + H+ <=> 3-Hydroxypimeloyl-[acp] methyl ester + NADP+ (R10120, EC 1.1.1.100). Catalysed by 3-oxoacyl-[acyl-carrier protein] reductase: MJO54_20855, MJO54_23135, MJO54_01140, MJO54_04065, fabG, MJO54_19255, MJO54_20235.
- 8-Amino-7-(carboxyamino)nonanoate => Dethiobiotin. 8-Amino-7-(carboxyamino)nonanoate + ATP <=> Dethiobiotin + ADP + Orthophosphate (R12934, EC 6.3.3.3). Catalysed by dethiobiotin synthetase: bioD.
- Biotin => Biotinyl-5'-AMP. ATP + Biotin <=> Diphosphate + Biotinyl-5'-AMP (R01074, EC 6.3.4.15). Catalysed by BirA family transcriptional regulator, biotin operon repressor / biotin---[acetyl-CoA-carboxylase] ligase: MJO54_17190.
- Biotinyl-5'-AMP => Holo-[carboxylase]. Biotinyl-5'-AMP + Apo-[carboxylase] <=> AMP + Holo-[carboxylase] (R05145, EC 6.3.4.15). Catalysed by BirA family transcriptional regulator, biotin operon repressor / biotin---[acetyl-CoA-carboxylase] ligase: MJO54_17190.

This pathway is Biotin metabolism - Mycolicibacter virginiensis.
KEGG pathway mvm00780
Class: Metabolism > Metabolism of cofactors and vitamins

Modules complete in this genome
- Biotin biosynthesis, pimeloyl-ACP/CoA => biotin (M00123)
